Organism: Fragaria vesca
Source: PlantRegMap
Method: promoter motif matches that lie in conserved elements or pass the FunTFBS conservation filter

Targets with a functional binding site (FunTFBS) (3):
gene08157-v1.0-hybrid, gene18751-v1.0-hybrid, gene08617-v1.0-hybrid

Targets with a motif in a conserved element (60):
gene00141-v1.0-hybrid, gene00537-v1.0-hybrid, gene00881-v1.0-hybrid, gene00882-v1.0-hybrid, gene01904-v1.0-hybrid, gene02613-v1.0-hybrid, gene03703-v1.0-hybrid, gene04192-v1.0-hybrid, gene04567-v1.0-hybrid, gene05046-v1.0-hybrid, gene05275-v1.0-hybrid, gene06164-v1.0-hybrid, gene07419-v1.0-hybrid, gene08492-v1.0-hybrid, gene08519-v1.0-hybrid, gene09335-v1.0-hybrid, gene09651-v1.0-hybrid, gene09652-v1.0-hybrid, gene09669-v1.0-hybrid, gene10581-v1.0-hybrid, gene11006-v1.0-hybrid, gene11313-v1.0-hybrid, gene11717-v1.0-hybrid, gene13539-v1.0-hybrid, gene14126-v1.0-hybrid,
gene14470-v1.0-hybrid, gene15397-v1.0-hybrid, gene15398-v1.0-hybrid, gene16412-v1.0-hybrid, gene17810-v1.0-hybrid, gene18259-v1.0-hybrid, gene19157-v1.0-hybrid, gene19158-v1.0-hybrid, gene19205-v1.0-hybrid, gene19508-v1.0-hybrid, gene19601-v1.0-hybrid, gene19915-v1.0-hybrid, gene20921-v1.0-hybrid, gene22804-v1.0-hybrid, gene23163-v1.0-hybrid, gene23990-v1.0-hybrid, gene23991-v1.0-hybrid, gene24619-v1.0-hybrid, gene24620-v1.0-hybrid, gene24744-v1.0-hybrid, gene24925-v1.0-hybrid, gene26838-v1.0-hybrid, gene27879-v1.0-hybrid, gene29135-v1.0-hybrid, gene29329-v1.0-hybrid,
gene30520-v1.0-hybrid, gene30880-v1.0-hybrid, gene31276-v1.0-hybrid, gene31919-v1.0-hybrid, gene31947-v1.0-hybrid, gene31956-v1.0-hybrid, gene32074-v1.0-hybrid, gene32075-v1.0-hybrid, gene32160-v1.0-hybrid, gene32408-v1.0-hybrid

Regulon: gene05159-v1.0-hybrid targets
